# Sulfur relay system - Erythrobacter sp. THAF29
KEGG pathway erf04122
Organism: Erythrobacter sp. THAF29 (Prokaryotes > Bacteria > Alphaproteobacteria > Erythrobacter)
Derived from the reference map by orthology, which does not show that the pathway is active here.
Class: Genetic Information Processing > Folding, sorting and degradation

## Interactions and regulation (reference wiring, genes placed by orthology)
Key: -> activation, -| inhibition, => induced expression, =| repressed expression, --- binding, -+- dissociation, ..> indirect effect, -/- lost interaction, ... state change.
iscS1/iscS2 -> sseA
FIU90_06915 [moaD] --- moeB
FIU90_06915 [moaD] -> moaE
iscS1/iscS2 -> moeB

## Genes
iscS1 (FIU90_06300): Cysteine desulfurase [K04487; EC 2.8.1.7]
iscS2 (FIU90_06305): Cysteine desulfurase [K04487; EC 2.8.1.7]
sseA (FIU90_06020): 3-mercaptopyruvate sulfurtransferase [K01011; EC 2.8.1.1, 2.8.1.2]
mnmA (FIU90_01935): tRNA-specific 2-thiouridylase MnmA [K00566; EC 2.8.1.13]
moaE (FIU90_06920): Molybdopterin synthase catalytic subunit [K03635; EC 2.8.1.12]
moaA (FIU90_06910): Cyclic pyranopterin monophosphate synthase [K03639; EC 4.1.99.22]
FIU90_06915: ThiS family protein [K03636]
moeB (FIU90_00015): Molybdopterin-synthase adenylyltransferase [K21029; EC 2.7.7.80]
moaC2 (FIU90_10520): Cyclic pyranopterin monophosphate synthase accessory protein 2 [K03637; EC 4.6.1.17]
moaB (FIU90_10915): Molybdenum cofactor biosynthesis protein [K03638; EC 2.7.7.75]
